Organism: Bison bison bison. Proteins placed by automatic annotation (unreviewed entries).

Member: glutathione gamma-glutamate hydrolase (EC 3.4.19.13); gamma-glutamyltransferase (EC 2.3.2.2). Genes: GGT7 (A0A6P3IMC0)
  an S-substituted glutathione + H2O = an S-substituted L-cysteinylglycine + L-glutamate [RHEA:59468]
  an N-terminal (5-L-glutamyl)-[peptide] + an alpha-amino acid = 5-L-glutamyl amino acid + an N-terminal L-alpha-aminoacyl-[peptide] [RHEA:23904]
  glutathione + H2O = L-cysteinylglycine + L-glutamate [RHEA:28807]

Pathway: glutathione metabolism (sulfur metabolism) in Bison bison bison.
